A KEGG organism pathway
Organism: Shewanella aegiceratis (Prokaryotes > Bacteria > other Gammaproteobacteria > Shewanella)
Derived from the reference map by orthology, which does not show that the pathway is active here.

Interactions and regulation (reference wiring, genes placed by orthology)
* ptsP activates K0H80_09485 [ptsH] by phosphorylation.
* K0H80_09485 [ptsH] activates the complex of crr + K0H80_13490 [ptsG] and crr by phosphorylation.
* The complex of crr + K0H80_13490 [ptsG] is linked to D-Glucose 6-phosphate (relation type not given).
* crr is linked to Maltose 6'-phosphate/D-Glucose 6-phosphate (relation type not given).
* crr is linked to Arbutin 6-phosphate/Salicin 6-phosphate/6-Phospho-beta-D-glucosyl-(1,4)-D-glucose (relation type not given).
* crr is linked to N-Acetylmuramic acid 6-phosphate (relation type not given).
* crr is linked to alpha,alpha'-Trehalose 6-phosphate (relation type not given).
* D-Glucose is linked to the complex of crr + K0H80_13490 [ptsG] (relation type not given).
* Maltose/D-Glucose is linked to crr (relation type not given).
* ptsP activates K0H80_16900 [ptsO] by phosphorylation.
* K0H80_16900 [ptsO] activates ptsN by phosphorylation.
* Arbutin/Salicin/Cellobiose is linked to crr (relation type not given).
* Nitrogen is linked to ptsN (relation type not given).
* alpha,alpha-Trehalose is linked to crr (relation type not given).
* N-Acetylmuramate is linked to crr (relation type not given).

Genes
* ptsP (K0H80_09480): phosphoenolpyruvate--protein phosphotransferase [K08483; EC 2.7.3.9]
* K0H80_09485: HPr family phosphocarrier protein [K02784]
* crr (K0H80_09475): PTS glucose transporter subunit IIA [K02777; EC 2.7.1.-]
* K0H80_13490: PTS transporter subunit EIIC [K02779; EC 2.7.1.199]
* ptsP (K0H80_05170): phosphoenolpyruvate--protein phosphotransferase [K08484; EC 2.7.3.9]
* K0H80_16900: HPr family phosphocarrier protein [K08485]
* ptsN (K0H80_16890): PTS IIA-like nitrogen regulatory protein PtsN [K02806; EC 2.7.1.-]

The pathway described above: Phosphotransferase system (PTS) - Shewanella aegiceratis
KEGG pathway saeg02060
Class: Environmental Information Processing > Membrane transport

The phosphoenolpyruvate (PEP)-dependent phosphotransferase system (PTS) is a major mechanism used by bacteria for uptake of carbohydrates, particularly hexoses, hexitols, and disaccharides, where the source of energy is from PEP. The PTS consists of two general components, enzyme I (EI) and histidine phosphocarrier protein (HPr), and of membrane-bound sugar specific permeases (enzymes II). Each enzyme II (EII) complex consists of one or two hydrophobic integral membrane domains (domains C and D) and two hydrophilic domains (domains A and B). EII complexes may exist as distinct proteins or as a single multidomain protein. The PTS catalyzes the uptake of carbohydrates and their conversion into their respective phosphoesters during transport. There are four successive phosphoryl transfers in the PTS. Initial autophosphorylation of EI, using PEP as a substrate, is followed by transfer of the phosphoryl group from EI to HPr. EIIA catalyzes the self-phosphoryl transfer from HPr after which the phosphoryl group is transferred to histidine or cysteine residues of EIIB. The sugar is transported through the membrane-bound EIIC and is phosphorylated by the appropriate sugar-specific EIIB.
